Organism: Kingella denitrificans ATCC 33394. Proteins placed by automatic annotation (unreviewed entries).

Member: tRNA (guanine(46)-N(7))-methyltransferase (EC 2.1.1.33). Genes: trmB (HMPREF9098_0673, F0EXW3)
  guanosine(46) in tRNA + S-adenosyl-L-methionine = N(7)-methylguanosine(46) in tRNA + S-adenosyl-L-homocysteine [RHEA:42708]

Pathway: N(7)-methylguanine-tRNA biosynthesis (trna modification) in Kingella denitrificans ATCC 33394.
